Fatty Acid Oxidation (Steareate) (SMP0376378)

Organism: Prevotella pallens ATCC 700821
Category: Metabolite Pathway / Metabolic
Propagated by homology from SMP0001040

Description:
Fatty acid oxidation is also known as beta-oxidation. Fatty acids are an important energy source because they are anhydrous and can be reduced. Fatty acids are good sources of energy as they yield more energy than carbohydrates. The fatty acid oxidation pathway degrades fatty acids into acetyl-CoA under anaerobic and aerobic conditions. Enzymes of this pathway can process short and long chain fatty acids. The first step in the pathway is the conversion of acyl-CoA to enoyl-CoA. The pathway continues in a cycle, each turn removing two carbon atoms from the input acyl-CoA to produce acetyl-CoA. Each turn also produces NADH.

Reactions among these elements:
1. Stearoyl-CoA + Hydrogen Ion + an oxidized electron-transfer flavoprotein  => Reduced electron-transfer flavoprotein + (2E)-Octadecenoyl-CoA

Proteins:
Peptidyl-prolyl cis-trans isomerase; 3-oxoacyl-[acyl-carrier-protein] synthase 2

Genes in the diagram:
menB, HMPREF9144_1589, HMPREF9144_0016, fabF

Compounds and other labels in the diagram:
(2E)-Octadecenoyl-CoA; 3-hydroxyoctadecanoyl-CoA; 3-Oxooctadecanoyl-CoA; Acetyl-CoA; Adenosine monophosphate; Adenosine triphosphate; an oxidized electron-transfer flavoprotein ; Coenzyme A; Fatty acid; Hydrogen Ion; NAD; NADH; Protein; Reduced electron-transfer flavoprotein; Stearic acid; Stearoyl-CoA; Water